Clusters of the STRING functional association network
Organism: Gallus gallus

Mixed, incl. Mitoguardin, and Tandem tudor domain within UHRF1: C10orf88, ZNF608, PTGFR, GIPC2, DNAJB4, MIGA1, ZZZ3, UHRF2, ZBTB40, MIGA2, ZBTB38, TEX9, ZNF385A, ADGRL4
Mitoguardin, and DnaJ C terminal domain: PTGFR, GIPC2, DNAJB4, MIGA1, MIGA2
Mixed, incl. Tandem tudor domain within UHRF1, and mRNA localization resulting in post-transcriptional regulation of gene expression: ZNF608, ZZZ3, UHRF2, ZBTB40, ZBTB38, ZNF385A
Mixed, incl. Phytanoyl-CoA dioxygenase (PhyH), and Regulation of centriole elongation: CCP110, CYB561A3, USP33, PHYH, IPP
Mixed, incl. Ninjurin, and TSC-22/dip/bun family: NREP, KLF9, LOC100859468, NINJ2, ZNF395, TSC22D4
Mixed, incl. Rap/ran-GAP, and Phosphatidylinositol phosphate biosynthetic process: RCAN3, PITX3, TMEM150B, FBXL15, SIPA1L1, TTC7A, HSD17B11L, CDYL2, CLEC3A, PRIMA1, RAP1GAP1, CUEDC2, ATMIN, DLGAP3, DENND5A, FRMPD4, FAM126A, TTC7B, MTF1, SH3GLB2, CDC42BPA, SRPX2, EFR3B, FAM181A
Mixed, incl. Rap/ran-GAP, and Positive regulation of non-motile cilium assembly: SIPA1L1, HSD17B11L, CDYL2, CLEC3A, PRIMA1, RAP1GAP1, ATMIN, DLGAP3, DENND5A, FRMPD4, MTF1, CDC42BPA, SRPX2, FAM181A
Mixed, incl. Positive regulation of non-motile cilium assembly, and KELK-motif containing domain of MRCK Ser/Thr protein kinase: SIPA1L1, ATMIN, DLGAP3, DENND5A, CDC42BPA
Mixed, incl. GoLoco motif, and FAM181: HSD17B11L, CDYL2, CLEC3A, PRIMA1, RAP1GAP1, FAM181A
Mixed, incl. Hyccin, and Calcipressin: RCAN3, TTC7A, FAM126A, TTC7B, SH3GLB2, EFR3B
Mixed, incl. piRNA metabolic process, and Homologous chromosome pairing at meiosis: NR5A1, GTSF1, HENMT1, TSHB, PIWIL1, TDRD12, BMP15, TEX11, HFM1-2, RBM46, DAZL, TDRD9, DMC1, SYCP3, DDX4, NR0B1, MEIOB, STRA8, DMRT1, GDF9, DMRTB1, MYBL1, FKBP6, ACR, FOXL2, RNF212, MND1, TDRKH, ZBTB32, ASZ1, SPO11, EXD1, L3MBTL4, MOV10L1, BOLL, HORMAD1, TESK1, TDRD5, TDRD6, PSMC3IP, TDRD1, TDRD9-2, FIGLA, SPATA22, DND1, NOBOX, PLD6, HFM1, LOC112530325, MEIOC, TEX12, HORMAD2
Mixed, incl. Homologous chromosome pairing at meiosis, and Meiosis II: NR5A1, TSHB, BMP15, TEX11, HFM1-2, RBM46, DAZL, DMC1, SYCP3, DDX4, NR0B1, MEIOB, STRA8, DMRT1, GDF9, DMRTB1, ACR, FOXL2, RNF212, MND1, ZBTB32, SPO11, BOLL, HORMAD1, PSMC3IP, FIGLA, SPATA22, NOBOX, HFM1, LOC112530325, MEIOC, TEX12, HORMAD2
Homologous chromosome pairing at meiosis, and HORMA domain: TSHB, TEX11, HFM1-2, RBM46, DMC1, SYCP3, MEIOB, DMRTB1, RNF212, MND1, SPO11, HORMAD1, PSMC3IP, SPATA22, HFM1, LOC112530325, MEIOC, TEX12, HORMAD2
Homologous chromosome pairing at meiosis, and HORMA domain: TEX11, HFM1-2, DMC1, SYCP3, MEIOB, RNF212, MND1, SPO11, HORMAD1, PSMC3IP, SPATA22, HFM1, HORMAD2
Mixed, incl. Meiotic gene conversion, and HORMA domain: TEX11, HFM1-2, SYCP3, RNF212, SPO11, HORMAD1, HFM1, HORMAD2
Mixed, incl. Noc4p-Nop14p complex, and U3 snoRNA binding: NOC4L, BMS1, UTP20, NAT10, NOP14, RRP9, PDCD11
Mixed, incl. Positive regulation of meiotic nuclear division, and Male sex determination: NR5A1, BMP15, DAZL, DDX4, NR0B1, STRA8, DMRT1, GDF9, ACR, FOXL2, ZBTB32, BOLL, FIGLA, NOBOX
Mixed, incl. Male sex determination, and Oocyte growth: NR5A1, BMP15, NR0B1, DMRT1, GDF9, FOXL2, FIGLA, NOBOX
Mixed, incl. Positive regulation of meiotic nuclear division, and Germ-line stem cell division: DAZL, DDX4, STRA8, ACR, ZBTB32, BOLL
piRNA metabolic process, and LMSTEN motif: GTSF1, HENMT1, PIWIL1, TDRD12, TDRD9, MYBL1, FKBP6, TDRKH, ASZ1, EXD1, L3MBTL4, MOV10L1, TESK1, TDRD5, TDRD6, TDRD1, TDRD9-2, DND1, PLD6
piRNA metabolic process: HENMT1, PIWIL1, TDRD12, TDRD9, FKBP6, TDRKH, ASZ1, EXD1, MOV10L1, TDRD5, TDRD1, TDRD9-2, PLD6
DNA methylation involved in gamete generation: HENMT1, FKBP6, TDRKH, ASZ1, PLD6
Mixed, incl. Chromatoid body, and piP-body: PIWIL1, TDRD9, MOV10L1, TDRD5, TDRD1, TDRD9-2
Mixed, incl. Outer kinetochore, and Rad52 family: RDM1, SPDL1, DAW1, IQCA1, ASB13, SAXO1, SKA2, STC2, MEI4, SKA3, C14orf39, PCSK4, ENSGALP00000072498, ENSGALP00000073499
Outer kinetochore, and Meiotic DNA double-strand break processing involved in reciprocal meiotic recombination: SPDL1, SKA2, MEI4, SKA3, C14orf39, ENSGALP00000073499
Mixed, incl. Rad52 family, and Cold acclimation: RDM1, DAW1, IQCA1, ASB13, SAXO1, PCSK4
Mixed, incl. Reproduction, and Zona-pellucida-binding: ZPBP, SPATA16, ACRL, SPACA1, SPINK2
Mostly uncharacterized, incl. E3 Ubiquitin ligase, and Tetratricopeptide repeat: TMEM222, RHBDL3, CGNL1, MUL1L, SYT8, GPR87, TTC39A, RBP5, MPZL3, LOC422926, MOB2, STK32B, C9H2ORF82, NR6A1, TOX3, MUL1, ZNF335, ENSGALP00000056663, CDCA7, H1-8, ENS-3
Mostly uncharacterized, incl. Tetratricopeptide repeat, and Regulation of nucleus size: RHBDL3, CGNL1, SYT8, GPR87, TTC39A, RBP5, MPZL3, LOC422926, MOB2, STK32B, C9H2ORF82, TOX3, ZNF335, CDCA7, H1-8, ENS-3
Mostly uncharacterized, incl. Tetratricopeptide repeat, and Regulation of nucleus size: CGNL1, SYT8, GPR87, TTC39A, MPZL3, LOC422926, MOB2, STK32B, C9H2ORF82, H1-8, ENS-3
Mixed, incl. Tetratricopeptide repeat, and MOB kinase activator family: SYT8, GPR87, TTC39A, MOB2, C9H2ORF82, ENS-3
Mixed, incl. CoA pyrophosphatase activity, and Rhomboid family: RHBDL3, RBP5, TOX3, ZNF335, CDCA7
E3 Ubiquitin ligase, and Nuclear Receptor transcription pathway: TMEM222, MUL1L, NR6A1, MUL1, ENSGALP00000056663
Mixed, incl. NUC153 domain, and Mpp10 complex: MPHOSPH10, AATF, NOL10, UTP14A, DCAF13
Mixed, incl. SCP / Tpx-1 / Ag5 / PR-1 / Sc7 family of extracellular domains., and Invadopodia formation: THG1L, ADAM19, DSCAML1, PCDH18, E1BZU2_CHICK, GLIPR1L, TSPAN1, ENGASE, MYCT1, GLIPR2, ZNF318, ADAM12, CRISP3, R3HDML, FAM71D, SYCE3, SDK2, SOX30, CRISP2, CPXM1, SH3PXD2A, CLK1
Mixed, incl. Invadopodia formation, and Crisp: THG1L, ADAM19, ENGASE, MYCT1, ZNF318, ADAM12, CRISP3, FAM71D, SYCE3, SOX30, CRISP2, CPXM1, SH3PXD2A
Mixed, incl. Crisp, and C1q domain: ENGASE, MYCT1, ZNF318, CRISP3, FAM71D, SYCE3, CRISP2
Invadopodia formation, and RNA guanylyltransferase activity: THG1L, ADAM19, ADAM12, SOX30, CPXM1, SH3PXD2A
SCP / Tpx-1 / Ag5 / PR-1 / Sc7 family of extracellular domains.: E1BZU2_CHICK, GLIPR1L, GLIPR2, R3HDML, CLK1
Mixed, incl. Translation activator activity, and Histone pre-mRNA stem-loop binding: ERI2, MIF4GD, OXGR1L, ERI1, DDX25, RP11-529K1.3, GTSF1L, ENSGALP00000058706, C11orf87, SELP, LOC422901, CTIF, ENSGALP00000071405, DYM, ENSGALP00000071873, TCP10
